L-lysine biosynthesis via DAP pathway in Xylella fastidiosa 9a5c

Class: Amino-acid biosynthesis. Proteins placed by automatic annotation (unreviewed entries).

Sub-pathway: (S)-tetrahydrodipicolinate from L-aspartate
Step 1 of 4: aspartate kinase (EC 2.7.2.4); homoserine dehydrogenase (EC 1.1.1.3). Genes: XF_2225 (Q9PBB9)
  L-aspartate + ATP = 4-phospho-L-aspartate + ADP [RHEA:23776]
  L-homoserine + NADP(+) = L-aspartate 4-semialdehyde + NADPH + H(+) [RHEA:15761]
  L-homoserine + NAD(+) = L-aspartate 4-semialdehyde + NADH + H(+) [RHEA:15757]
Step 2 of 4: aspartate-semialdehyde dehydrogenase (EC 1.2.1.11). Genes: asd (XF_1371, Q9PDK8)
  L-aspartate 4-semialdehyde + phosphate + NADP(+) = 4-phospho-L-aspartate + NADPH + H(+) [RHEA:24284]

Not placed at a step:
Other members. Genes: XF_1116 (Q9PEB2)
